Organism: Malus domestica
Source: MapMan bin assignment (PLAZA 5.0)

UBP deubiquitinase activities (45):
MD00G1072700, MD01G1015800, MD01G1031200, MD01G1038200, MD02G1008300, MD02G1020200, MD02G1261100, MD02G1296600, MD02G1296700, MD03G1159600, MD03G1161100, MD04G1009400, MD05G1206800, MD06G1121900, MD07G1027400, MD07G1059900, MD08G1047300, MD08G1052900, MD08G1133600, MD08G1196200, MD09G1195900, MD10G1193900, MD11G1174900, MD11G1177100, MD11G1177200,
MD12G1043100, MD12G1047900, MD12G1048500, MD12G1048600, MD12G1048700, MD12G1048800, MD13G1284700, MD14G1042200, MD14G1046300, MD14G1138300, MD15G1042700, MD15G1046600, MD15G1110500, MD15G1152500, MD15G1163000, MD15G1166900, MD15G1318500, MD15G1384000, MD17G1176500, MD17G1207100

OTU deubiquitinase activities (21):
MD14G1063700, MD03G1149500, MD17G1003600, MD11G1300200, MD03G1278200, MD09G1000900, MD09G1137400, MD11G1218600, MD17G1127700, MD17G1003700, MD12G1159500, MD13G1130400, MD00G1177400, MD16G1115500, MD04G1146300, MD11G1168400, MD02G1245100, MD12G1115200, MD01G1105100, MD07G1171600, MD04G1095000

UCH deubiquitinase activities (5):
MD04G1057500, MD06G1051100, MD09G1273300, MD13G1018500, MD16G1016200

MapMan bin: Protein homeostasis > ubiquitin-proteasome system > ubiquitin-fold protein deconjugation > ubiquitin deconjugation
Identifier: 19.2.3.1
Parent bin: Protein homeostasis > ubiquitin-proteasome system > ubiquitin-fold protein deconjugation
Child terms with annotated genes: Protein homeostasis > ubiquitin-proteasome system > ubiquitin-fold protein deconjugation > ubiquitin deconjugation > UBP deubiquitinase activities (45); Protein homeostasis > ubiquitin-proteasome system > ubiquitin-fold protein deconjugation > ubiquitin deconjugation > OTU deubiquitinase activities (21); Protein homeostasis > ubiquitin-proteasome system > ubiquitin-fold protein deconjugation > ubiquitin deconjugation > UCH deubiquitinase activities (5)
